One subsystem of Gut microbiome atlas model msp_1253, a genome-scale metabolic model of unclassified Clostridiales 2 (metagenomic species pangenome msp_1253): 3 reactions.
The model file names no subsystems; reactions are grouped by the subsystem or pathway that their identifiers have in BiGG, VMH, KEGG or MetaCyc, so a group may be only a fragment of its pathway.

1. (S)-3-Hydroxybutanoyl-CoA hydro-lyase, EC 4.2.1.17
   (S)-3-Hydroxybutyryl-CoA ⇌ H2O + Crotonyl-CoA  (cytosol)

2. primary_alcohol:NAD+ oxidoreductase, EC 1.1.1.1, 1.1.1.71
   NADH + H+ + RCHO → NAD + 1-Alcohol  (cytosol)

3. Rubredoxin:NAD+ oxidoreductase, EC 1.18.1.1, 1.18.1.4
   NAD + Reduced rubredoxin ⇌ NADH + H+ + Oxidized rubredoxin  (cytosol)

Subsystem: Fatty Acid Degradation